A KEGG organism pathway
Organism: Aspergillus niger (black aspergilli) (Eukaryotes > Fungi > Ascomycetes > Eurotiomycetes)
Projected from a reference pathway through KEGG orthologs, so not all of it need apply to this organism.

## Reaction sequence 1
1. Pimeloyl-[acyl-carrier protein] => 8-Amino-7-oxononanoate. Pimeloyl-[acyl-carrier protein] + L-Alanine <=> 8-Amino-7-oxononanoate + Acyl-carrier protein + CO2 (R10124, EC 2.3.1.47). Catalysed by 8-amino-7-oxononanoate synthase: An11g05560, An12g00920, An15g01980, An04g01140.
2. New starting compound: Pimeloyl-CoA => 8-Amino-7-oxononanoate. Pimeloyl-CoA + L-Alanine <=> 8-Amino-7-oxononanoate + CoA + CO2 (R03210, EC 2.3.1.47). Catalysed by 8-amino-7-oxononanoate synthase: An11g05560, An12g00920, An15g01980, An04g01140.
3. 8-Amino-7-oxononanoate => 7,8-Diaminononanoate. S-Adenosyl-L-methionine + 8-Amino-7-oxononanoate <=> S-Adenosyl-4-methylthio-2-oxobutanoate + 7,8-Diaminononanoate (R03231, EC 2.6.1.62). Catalysed by bifunctional dethiobiotin synthetase / spermidine---8-amino-7-oxononanoate transaminase: An15g01990.
4. 7,8-Diaminononanoate => Dethiobiotin. ATP + 7,8-Diaminononanoate + CO2 <=> ADP + Orthophosphate + Dethiobiotin (R03182, EC 6.3.3.3). Catalysed by bifunctional dethiobiotin synthetase / spermidine---8-amino-7-oxononanoate transaminase: An15g01990.
5. Dethiobiotin => Biotin. Dethiobiotin + Sulfur donor + 2 S-Adenosyl-L-methionine + 2 e- + 2 H+ <=> Biotin + 2 L-Methionine + 2 5'-Deoxyadenosine (R01078, EC 2.8.1.6). Catalysed by biotin synthase: An15g02000.

## Further reactions
  Malonyl-[acp] methyl ester => 3-Ketoglutaryl-[acp] methyl ester. Malonyl-[acp] methyl ester + Malonyl-[acyl-carrier protein] <=> 3-Ketoglutaryl-[acp] methyl ester + CO2 + Acyl-carrier protein (R10115, EC 2.3.1.179). Catalysed by 3-oxoacyl-[acyl-carrier-protein] synthase II: An02g14220.
  3-Ketoglutaryl-[acp] methyl ester => 3-Hydroxyglutaryl-[acp] methyl ester. 3-Ketoglutaryl-[acp] methyl ester + NADPH + H+ <=> 3-Hydroxyglutaryl-[acp] methyl ester + NADP+ (R10116, EC 1.1.1.100). Catalysed by 3-oxoacyl-[acyl-carrier protein] reductase: An03g02840, An12g05100, An07g01830, An16g04520.
  Glutaryl-[acp] methyl ester => 3-Ketopimeloyl-[acp] methyl ester. Glutaryl-[acp] methyl ester + Malonyl-[acyl-carrier protein] <=> 3-Ketopimeloyl-[acp] methyl ester + CO2 + Acyl-carrier protein (R10119, EC 2.3.1.179). Catalysed by 3-oxoacyl-[acyl-carrier-protein] synthase II: An02g14220.
  3-Ketopimeloyl-[acp] methyl ester => 3-Hydroxypimeloyl-[acp] methyl ester. 3-Ketopimeloyl-[acp] methyl ester + NADPH + H+ <=> 3-Hydroxypimeloyl-[acp] methyl ester + NADP+ (R10120, EC 1.1.1.100). Catalysed by 3-oxoacyl-[acyl-carrier protein] reductase: An03g02840, An12g05100, An07g01830, An16g04520.
  8-Amino-7-(carboxyamino)nonanoate => Dethiobiotin. 8-Amino-7-(carboxyamino)nonanoate + ATP <=> Dethiobiotin + ADP + Orthophosphate (R12934, EC 6.3.3.3). Catalysed by bifunctional dethiobiotin synthetase / spermidine---8-amino-7-oxononanoate transaminase: An15g01990.
  8-Amino-7-oxononanoate => 7,8-Diaminononanoate. Spermidine + 8-Amino-7-oxononanoate <=> N-(3-Aminopropyl)-4-aminobutanal + 7,8-Diaminononanoate (R13517, EC 2.6.1.127). Catalysed by bifunctional dethiobiotin synthetase / spermidine---8-amino-7-oxononanoate transaminase: An15g01990.
  Biotin => Biotinyl-5'-AMP. ATP + Biotin <=> Diphosphate + Biotinyl-5'-AMP (R01074, EC 6.3.4.10, 6.3.4.11, 6.3.4.15, 6.3.4.9). Catalysed by biotin---protein ligase: An16g06410.
  Biotinyl-5'-AMP => Holo-[carboxylase]. Biotinyl-5'-AMP + Apo-[carboxylase] <=> AMP + Holo-[carboxylase] (R05145, EC 6.3.4.10, 6.3.4.11, 6.3.4.15, 6.3.4.9). Catalysed by biotin---protein ligase: An16g06410.

## Compounds on the reference map, across all species
L-Lysine; Urea; Biotin; 7,8-Diaminononanoate; Pimeloyl-CoA; 8-Amino-7-oxononanoate; Malonyl-[acyl-carrier protein]; Biotinyl-CoA; Dethiobiotin; Pimelate; Biocytin; Biotinyl-5'-AMP; Holo-[carboxylase]; Malonyl-[acp] methyl ester; Pimeloyl-[acyl-carrier protein]; Pimeloyl-[acyl-carrier protein] methyl ester; 3-Ketoglutaryl-[acp] methyl ester; 3-Hydroxyglutaryl-[acp] methyl ester; Enoylglutaryl-[acp] methyl ester; Glutaryl-[acp] methyl ester; 3-Ketopimeloyl-[acp] methyl ester; 3-Hydroxypimeloyl-[acp] methyl ester; Enoylpimeloyl-[acp] methyl ester; Bisnorbiotin; Tetranorbiotin; Biotin sulfoxide; Biotin sulfone; Long-chain acyl-[acyl-carrier protein]; 8-Amino-7-(carboxyamino)nonanoate

This pathway is Biotin metabolism - Aspergillus niger (black aspergilli).
KEGG pathway ang00780
Class: Metabolism > Metabolism of cofactors and vitamins

Biotin (vitamin H or vitamin B7) is the essential cofactor of biotin-dependent carboxylases, such as pyruvate carboxylase and acetyl-CoA carboxylase. Mammals cannot synthesize biotin, while in bacteria, fungi, and plants it is synthesized from pimelate thioester through different pathways. In E. coli and many organisms, pimelate thioester is derived from malonyl-ACP. The pathway starts with the methylation to malonyl-ACP methyl ester, followed by the fatty acid chain elongation cycle to form pimeloyl-ACP methyl ester, which is then demethylated to form pimeloyl-ACP. Pimeloyl-ACP is converted to biotin through the final four steps in the biotin bicyclic ring assembly, which are conserved among biotin-producing organisms. In B. subtilis, biotin is derived from pimeloyl-ACP formed by oxidative cleavage of long-chain acyl-ACPs. Some bacteria synthesize biotin from pimeloyl-CoA derived from pimelate. Biotin is covalently attached to biotin-dependent carboxylase by biotin protein ligase, also known as holocarboxylase synthase in mammals, to form an active holocarboxylase. After degradation of the biotinylated carboxylase into biocytin, it is further degraded by biotinidase to release free biotin, which is recycled in holocarboxylase synthesis. Biotin is catabolized by beta-oxidation of the valeric acid side chain or oxidation of sulfur in the heterocyclic ring.

## Modules complete in this genome
  Biotin biosynthesis, pimeloyl-ACP/CoA => biotin (M00123)

## Related pathways
  Fatty acid biosynthesis; Lysine degradation
